DNA damage response > homologous recombination repair (HR) > single-strand annealing (SSA) pathway > protein factor (RAD51B)
Medicago truncatula, MapMan bin assignment (PLAZA 5.0)

Identifier: 14.3.8.1
Parent bin: DNA damage response > homologous recombination repair (HR) > single-strand annealing (SSA) pathway

Genes assigned to this bin (1):
- Medtr2g093050
